Ubiquinone biosynthesis in Aspergillus oryzae
Subsystem of iWV1314 (panAsp-GEM), a genome-scale metabolic model of Aspergillus oryzae. It holds 12 reactions and 8 genes.

1. Chorismate pyruvate lyase (r1761), EC 4.1.3.-
   chorismate -> 4-hydroxybenzoate + pyruvate  (cytosol)

2. 4-hydroxybenzoate octaprenyltransferase (r1762), EC 2.5.1.-
   4-hydroxybenzoate + octaprenyl diphosphate -> 4-hydroxy-3-octaprenylbenzoate + diphosphate  (cytosol)
   Genes: AO090023001001

3. 3-octaprenyl-4-hydroxybenzoate carboxy-lyase (r1763), EC 4.1.1.-
   4-hydroxy-3-octaprenylbenzoate -> 2-octaprenylphenol + CO2  (cytosol)
   Genes: AO090001000093

4. 2-octaprenylphenol hydroxylase (r1766), EC 1.13.14.-
   2-octaprenylphenol + oxygen -> 6-hydroxy-2-octaprenylphenol  (cytosol)

5. 3-demethylubiquinone-9 3-O-methyltransferase (r1767), EC 2.1.1.64
   6-hydroxy-2-octaprenylphenol + S-adenosyl-L-methionine -> 6-methoxy-2-octaprenylphenol + S-adenosyl-L-homocysteine  (cytosol)

6. 3-octaprenyl-4-hydroxybenzoate carboxy-lyase (r1764), EC 4.1.1.-
   4-hydroxy-3-octaprenylbenzoate -> 2-octaprenylphenol + CO2  (cytosol)
   Genes: AO090003000424

7. 3-octaprenyl-4-hydroxybenzoate carboxy-lyase (r1765), EC 4.1.1.-
   4-hydroxy-3-octaprenylbenzoate -> 2-octaprenylphenol + CO2  (cytosol)
   Genes: AO090003000423

8. P-hydroxybenzoate hydroxylase (r1772), EC 1.14.13.2
   4-hydroxybenzoate + NADPH + oxygen -> H2O + 3,4-dihydroxybenzoate + NADP(+)  (cytosol)
   Genes: ZY080692

9. 2-octaprenyl-6-methoxyphenol hydroxylase (r1768), EC 1.14.13.-
   6-methoxy-2-octaprenylphenol + oxygen -> 6-methoxy-2-octaprenyl-1,4-benzoquinone  (mitochondrion)
   Genes: AO090009000294

10. Ubiquinone biosynthesis methlytransferase (r1769), EC 2.1.1.-
   6-methoxy-2-octaprenyl-1,4-benzoquinone + S-adenosyl-L-methionine -> 3-methyl-6-methoxy-2-octaprenyl-1,4-benzoquinone + S-adenosyl-L-homocysteine  (mitochondrion)
   Genes: AO090001000559

11. 2-octaprenyl-3-methyl-6-methoxy-1,4-benzoquinone hydroxylase (r1770), EC 1.14.13.-
   3-methyl-6-methoxy-2-octaprenyl-1,4-benzoquinone + oxygen -> 3-demethylubiquinone-8  (mitochondrion)
   Genes: AO090011000456

12. 3-demethylubiquinone-9 3-O-methyltransferase (r1771), EC 2.1.1.64
   3-demethylubiquinone-8 + S-adenosyl-L-methionine -> ubiquinone + S-adenosyl-L-homocysteine  (mitochondrion)